Carbohydrate digestion and absorption - Capra hircus (goat)
KEGG pathway chx04973
Organism: Capra hircus (goat) (Eukaryotes > Animals > Mammals > Artiodactyla)
Genes are placed on KEGG's reference pathway by orthology. The organism may not use every step.
Class: Organismal Systems > Digestive system

Dietary carbohydrate in humans and omnivorous animals is a major nutrient. The carbohydrates that we ingest vary from the lactose in milk to complex carbohydrates. These carbohydrates are digested to monosaccharides, mostly glucose, galactose and fructose, prior to absorption in the small intestine. Glucose and galactose are initially transported into the enterocyte by SGLT1 located in the apical brush border membrane and then exit through the basolateral membrane by either GLUT2 or exocytosis. In a new model of intestinal glucose absorption, transport by SGLT1 induces rapid insertion and activation of GLUT2 in the brush border membrane by a PKC betaII-dependent mechanism. Moreover, trafficking of apical GLUT2 is rapidly up-regulated by glucose and artificial sweeteners, which act through T1R2 + T1R3/alpha-gustducin to activate PLC-beta2 and PKC-beta II. Fructose is transported separately by the brush border GLUT5 and then released out of the enterocyte into the blood by GLUT2.

## Interactions and regulation (reference wiring, genes placed by orthology)
  Key: -> activation, -| inhibition, => induced expression, =| repressed expression, --- binding, -+- dissociation, ..> indirect effect, -/- lost interaction, ... state change.
  D-Fructose -> PIK3R2 group (PIK3R2, PIK3R3, PIK3R1, PIK3CA, PIK3CD, PIK3CB)
  PIK3R2 group -> Phosphatidylinositol-3,4,5-trisphosphate
  Phosphatidylinositol-3,4,5-trisphosphate -> AKT1/AKT3/AKT2
  the complex of TAS1R2 + TAS1R3 -> GNAT3
  GNAT3 -> PLCB2 group (PLCB2, PLCB4, PLCB1, PLCB3)
  PLCB2 group -> Diacylglycerol
  Diacylglycerol -> PRKCB
  PRKCB -> SLC2A2 (indirect effect)

## Genes
  HK2 (102168356): hexokinase-2 [K00844; EC 2.7.1.1]
  HK3 (102182403): hexokinase-3 isoform X1 [K00844; EC 2.7.1.1]
  HKDC1 (102189736): putative hexokinase HKDC1 isoform X1 [K00844; EC 2.7.1.1]
  HK1 (102190759): hexokinase-1 [K00844; EC 2.7.1.1]
  PIK3CA (102168391): phosphatidylinositol 4,5-bisphosphate 3-kinase catalytic subunit alpha isoform [K00922; EC 2.7.1.153]
  PIK3CD (102177551): phosphatidylinositol 4,5-bisphosphate 3-kinase catalytic subunit delta isoform isoform X1 [K00922; EC 2.7.1.153]
  PIK3CB (102185042): phosphatidylinositol 4,5-bisphosphate 3-kinase catalytic subunit beta isoform [K00922; EC 2.7.1.153]
  G6PC1 (102170730): glucose-6-phosphatase isoform X1 [K01084; EC 3.1.3.9]
  G6PC2 (102174704): glucose-6-phosphatase 2 isoform X1 [K01084; EC 3.1.3.9]
  G6PC3 (102179979): glucose-6-phosphatase 3 isoform X1 [K01084; EC 3.1.3.9]
  102169350: alpha-amylase 2B [K01176; EC 3.2.1.1]
  102169641: alpha-amylase 2B [K01176; EC 3.2.1.1]
  SI (102187897): sucrase-isomaltase, intestinal [K01203; EC 3.2.1.48, 3.2.1.10]
  LCT (102170472): lactase-phlorizin hydrolase [K01229; EC 3.2.1.108, 3.2.1.62]
  FXYD2 (102187334): sodium/potassium-transporting ATPase subunit gamma isoform X1 [K01538]
  ATP1A3 (102179588): sodium/potassium-transporting ATPase subunit alpha-3 isoform X1 [K01539; EC 7.2.2.13]
  ATP1A1 (102183561): sodium/potassium-transporting ATPase subunit alpha-1 [K01539; EC 7.2.2.13]
  102186069: sodium/potassium-transporting ATPase subunit alpha-4 isoform X1 [K01539; EC 7.2.2.13]
  102186539: sodium/potassium-transporting ATPase subunit alpha-2 [K01539; EC 7.2.2.13]
  ATP1B1 (102168373): sodium/potassium-transporting ATPase subunit beta-1 [K01540]
  ATP1B4 (102183405): protein ATP1B4 isoform X1 [K01540]
  ATP1B3 (102188357): sodium/potassium-transporting ATPase subunit beta-3 [K01540]
  ATP1B2 (102191649): sodium/potassium-transporting ATPase subunit beta-2 [K01540]
  108633809: sodium/potassium-transporting ATPase subunit beta-3 [K01540]
  PIK3R2 (102170135): phosphatidylinositol 3-kinase regulatory subunit beta isoform X1 [K02649]
  PIK3R3 (102179343): phosphatidylinositol 3-kinase regulatory subunit gamma [K02649]
  PIK3R1 (102188710): phosphatidylinositol 3-kinase regulatory subunit alpha isoform X1 [K02649]
  AKT1 (100860904): RAC-alpha serine/threonine-protein kinase [K04456; EC 2.7.11.1]
  AKT3 (102174051): RAC-gamma serine/threonine-protein kinase isoform X1 [K04456; EC 2.7.11.1]
  AKT2 (102187521): RAC-beta serine/threonine-protein kinase [K04456; EC 2.7.11.1]
  TAS1R2 (102171940): taste receptor type 1 member 2 [K04625]
  TAS1R3 (102189978): taste receptor type 1 member 3 [K04626]
  CACNA1D (102174706): voltage-dependent L-type calcium channel subunit alpha-1D [K04851]
  PLCB2 (102169966): 1-phosphatidylinositol 4,5-bisphosphate phosphodiesterase beta-2 isoform X1 [K05858; EC 3.1.4.11]
  PLCB4 (102180505): 1-phosphatidylinositol 4,5-bisphosphate phosphodiesterase beta-4 isoform X1 [K05858; EC 3.1.4.11]
  PLCB1 (102188148): 1-phosphatidylinositol 4,5-bisphosphate phosphodiesterase beta-1 isoform X1 [K05858; EC 3.1.4.11]
  PLCB3 (102189653): 1-phosphatidylinositol 4,5-bisphosphate phosphodiesterase beta-3 [K05858; EC 3.1.4.11]
  SLC2A2 (102176460): solute carrier family 2, facilitated glucose transporter member 2 [K07593]
  SLC37A4 (102173104): MFS transporter, OPA family, solute carrier family 37 (glycerol-6-phosphate transporter), member 4 [K08171]
  MGAM (102179067): maltase-glucoamylase, intestinal [K12047; EC 3.2.1.20, 3.2.1.3]
  MGAM2 (102180726): putative maltase-glucoamylase-like protein FLJ16351 [K12047; EC 3.2.1.20, 3.2.1.3]
  SLC5A1 (102174685): solute carrier family 5 (sodium/glucose cotransporter), member 1 [K14158]
  102185208: solute carrier family 5 (sodium/glucose cotransporter), member 1 [K14158]
  PRKCB (102172114): protein kinase C beta type isoform X2 [K19662; EC 2.7.11.13]
  GNAT3 (102185240): guanine nucleotide-binding protein G(t) subunit alpha 3 [K19729]
